Pentose phosphate pathway in Halorubrum xinjiangense

Class: Carbohydrate degradation. Proteins placed by automatic annotation (unreviewed entries).

Sub-pathway: D-ribose 5-phosphate from D-ribulose 5-phosphate (non-oxidative stage)
Step 1 of 1: ribose-5-phosphate isomerase (EC 5.3.1.6). Genes: rpiA (SAMN04488067_11541, A0A1G7RGE2)
  aldehydo-D-ribose 5-phosphate = D-ribulose 5-phosphate [RHEA:14657]

Sub-pathway: D-ribulose 5-phosphate from D-glucose 6-phosphate (oxidative stage)
Step 1 of 3: glucose-6-phosphate dehydrogenase [NAD(P)(+)] (EC 1.1.1.363). Genes: SAMN04488067_1134 (A0A1G7QVE9)
  D-glucose 6-phosphate + NAD(+) = 6-phospho-D-glucono-1,5-lactone + NADH + H(+) [RHEA:38215]

Not placed at a step:
Member: phosphogluconate dehydrogenase (NAD(+)-dependent, decarboxylating) (EC 1.1.1.343). Genes: SAMN04488067_104116 (A0A1G7KX22)
  6-phospho-D-gluconate + NAD(+) = D-ribulose 5-phosphate + CO2 + NADH [RHEA:33023]
